Pathway: beta-Alanine metabolism - Janibacter alittae
KEGG pathway jai00410
Organism: Janibacter alittae (Prokaryotes > Bacteria > Actinomycetota > Janibacter)
The steps and any description are KEGG's general ones. This genome's genes are matched to them by orthology.
Only part of this genome's gene assignments is listed here.
Class: Metabolism > Metabolism of other amino acids

## Reactions
- Propenoyl-CoA <=> 3-Hydroxypropionyl-CoA. 3-Hydroxypropionyl-CoA <=> Propenoyl-CoA + H2O (R03045, EC 4.2.1.17). Catalysed by enoyl-CoA hydratase: V1351_04485.
- 3-Oxopropanoate => Acetyl-CoA. 3-Oxopropanoate + CoA + NAD+ <=> Acetyl-CoA + CO2 + NADH + H+ (R00705, EC 1.2.1.18, 1.2.1.27). Catalysed by malonate-semialdehyde dehydrogenase (acetylating) / methylmalonate-semialdehyde dehydrogenase: V1351_15710.
- 3-Oxopropanoate => Acetyl-CoA. 3-Oxopropanoate + CoA + NADP+ <=> Acetyl-CoA + CO2 + NADPH + H+ (R00706, EC 1.2.1.18). Catalysed by malonate-semialdehyde dehydrogenase (acetylating) / methylmalonate-semialdehyde dehydrogenase: V1351_15710.
- beta-Alanine <=> 3-Oxopropanoate. beta-Alanine + 2-Oxoglutarate <=> 3-Oxopropanoate + L-Glutamate (R00908, EC 2.6.1.19). Catalysed by 4-aminobutyrate aminotransferase / (S)-3-amino-2-methylpropionate transaminase / 5-aminovalerate transaminase: gabT (V1351_13435).
- beta-Alanine => Pantothenate. ATP + (R)-Pantoate + beta-Alanine <=> AMP + Diphosphate + Pantothenate (R02473, EC 6.3.2.1). Catalysed by pantoate--beta-alanine ligase: panC (V1351_12755).
- L-Aspartate => beta-Alanine. L-Aspartate <=> beta-Alanine + CO2 (R00489, EC 4.1.1.11). Catalysed by aspartate 1-decarboxylase: panD (V1351_12750).
